Pentose phosphate pathway in Dyella japonica UNC79MFTsu3 2
Subsystem of EMBL GEMs Dyella japonica UNC79MFTsu3 2, a genome-scale metabolic model of Dyella japonica UNC79MFTsu3 2. It holds 12 reactions and 13 genes.
The model file names no subsystems; reactions are grouped by the subsystem or pathway that their identifiers have in BiGG, VMH, KEGG or MetaCyc, so a group may be only a fragment of its pathway.

- D-Glucose 6-phosphate + NADP+ <=> 6-phospho-D-glucono-1,5-lactone + H+ + NADPH in the cytosol. Glucose 6-phosphate dehydrogenase (EC 1.1.1.49), encoded by WP_026634766.1.
- 6-phospho-D-glucono-1,5-lactone + H2O => 6-Phospho-D-gluconate + H+ in the cytosol. 6-phosphogluconolactonase (EC 3.1.1.31), encoded by WP_026634767.1.
- 6-Phospho-D-gluconate => 2-Dehydro-3-deoxy-D-gluconate 6-phosphate + H2O in the cytosol. 6-phosphogluconate dehydratase (EC 4.2.1.12), encoded by WP_026634768.1.
- 2-Dehydro-3-deoxy-D-gluconate 6-phosphate => Glyceraldehyde 3-phosphate + Pyruvate in the cytosol. 2-dehydro-3-deoxy-phosphogluconate aldolase (EC 4.1.2.55), encoded by WP_026634769.1.
- Glyceraldehyde 3-phosphate + Sedoheptulose 7-phosphate <=> D-Erythrose 4-phosphate + D-Fructose 6-phosphate in the cytosol. Transaldolase (EC 2.2.1.2), encoded by WP_026633937.1 or WP_026634273.1.
- D-Erythrose 4-phosphate + D-Xylulose 5-phosphate <=> D-Fructose 6-phosphate + Glyceraldehyde 3-phosphate in the cytosol. Transketolase (EC 2.2.1.1), encoded by WP_026634272.1 or WP_026635533.1.
- Alpha-D-Ribose 5-phosphate + D-Xylulose 5-phosphate <=> Glyceraldehyde 3-phosphate + Sedoheptulose 7-phosphate in the cytosol. Transketolase (EC 2.2.1.1), encoded by WP_026634272.1 or WP_026635533.1.
- 6-Phospho-D-gluconate + NADP+ => CO2 + NADPH + D-Ribulose 5-phosphate in the cytosol. Phosphogluconate dehydrogenase (EC 1.1.1.44), encoded by WP_026634271.1 or WP_035323398.1.
- D-Ribulose 5-phosphate <=> D-Xylulose 5-phosphate in the cytosol. Ribulose 5-phosphate 3-epimerase (EC 5.1.3.1), encoded by WP_026633873.1.
- Alpha-D-Ribose 5-phosphate <=> D-Ribulose 5-phosphate in the cytosol. Ribose-5-phosphate isomerase (EC 5.3.1.6), encoded by WP_026633838.1.
- D-Glucose 6-phosphate <=> Beta D glucose 6 phosphate in the cytosol. Glucose 6 phosphate isomerase (EC 5.3.1.9), encoded by WP_026636269.1.
- NADP+ + Beta D glucose 6 phosphate => 6-phospho-D-glucono-1,5-lactone + H+ + NADPH in the cytosol. Beta-D-Glucose-6-phosphate NADP+ 1-oxoreductase (EC 1.1.1.49), encoded by WP_026634766.1.